Organism: Paenibacillus etheri. Proteins placed by automatic annotation (unreviewed entries).

Sub-pathway: alpha-ribazole from 5,6-dimethylbenzimidazole
Step 1 of 2: nicotinate-nucleotide--dimethylbenzimidazole phosphoribosyltransferase (EC 2.4.2.21). Genes: cobT (UQ64_20905, A0A0W1AVH3)
  5,6-dimethylbenzimidazole + nicotinate beta-D-ribonucleotide = alpha-ribazole 5'-phosphate + nicotinate + H(+) [RHEA:11196]

Pathway: alpha-ribazole biosynthesis (nucleoside biosynthesis) in Paenibacillus etheri.
